AMP biosynthesis via salvage pathway in Aquila chrysaetos chrysaetos

Class: Purine metabolism. Proteins placed by automatic annotation (unreviewed entries).

Sub-pathway: AMP from adenine
Step 1 of 1: adenine phosphoribosyltransferase (EC 2.4.2.7). Genes: APRT (A0A663DUT7)
  AMP + diphosphate = 5-phospho-alpha-D-ribose 1-diphosphate + adenine [RHEA:16609]

Sub-pathway: AMP from adenosine
Step 1 of 1: adenosine kinase (EC 2.7.1.20). Genes: ADK (A0A663EWC7)
  adenosine + ATP = AMP + ADP + H(+) [RHEA:20824]
